Organism: Rattus norvegicus (translated from human by orthology)

Regulation collected from pathway and interaction resources:
1. A0A0G2JSI8 regulates transcription of [this gene product] [HTRIdb; PMID 20610535]
2. Foxp3 regulates transcription of [this gene product] [HTRIdb; PMID 20554955]

Target: Enpp5
Identifier: P84039
Protein name: Ectonucleotide pyrophosphatase/phosphodiesterase family member 5